EMBL GEMs Amycolatopsis marina CGMCC 4 3568: Exchange and demand reactions
Organism: Amycolatopsis marina CGMCC 4 3568
164 reactions.

Boundary reactions, extracellular space, both ways: D-Glucose; H2O; 2-Dehydro-D-gluconate; H+; 2 Hydroxymethyl phenol; 2-Phosphoglycolate; L-Leucine; L-alanine-D-glutamate-meso-2,6-diaminoheptanedioate; 4-Hydroxybenzaldehyde; L-Alanine; Chloride; 5-Dehydro-D-gluconate; 5-Methylthio-D-ribose; Dextrin; Starch; L-Arabinose; L Arabinitol; Acetaldehyde; Choline; Phosphate; Acetyl-cystine-bimane; Ammonium; Acetamide; Agmatine; 2-Oxoglutarate; L-Malate; D-Alanyl-D-alanine; L-Asparagine; D-Alanine; L-Glutamine; Glycine; L-Serine; L-Threonine; L-Arginine; Allantoin; AMP; Cys-Gly; Maltose; D Arabinose; Fe3+; Arbutin; L-Lysine; Ornithine; L-Aspartate; Arsenite; Arsenate; Potassium; L-Proline; Cellobiose; Methanol; Alpha Methyl D glucoside; Beta Methylglucoside; Bimane; R R 2 3 Butanediol; Butanol; Benzyl alcohol; Benzoate; Calcium; Cellulose (n=4 repeating units); Choline sulfate; Citrate; Magnesium; Mn2+; Co2+; Zinc; Succinate; CMP; CO2; L-Carnitine; Cytosine; Cu2+; Cu+; O2; L-Glutamate; Diacetyl; Deoxyadenosine; DAMP; Decanoate (n-C10:0); DCMP; Deoxycytidine; DGMP; Deoxyguanosine; D-Lactate; Deoxyribose; D-Serine; DTMP; Celluose (n=500 repeating units, beta-1,4 glc); D-Galacturonate; Ethanolamine; Fe2+; Enterochelin; D-Fructose; Fumarate; D-Galactose; D-Galactarate; Reduced glutathione; D-Gluconate; D-Glucuronate; Beta-1,3/1,4-glucan (Barley, n=1500, Glc beta1->3,4 Glc); Beta-1,3/1,4-glucan (Barley, n=6, Glc beta1->3,4 Glc); Beta-1,3/1,4-glucan (Barley, n=4, Glc beta1->3,4 Glc); D-Glyceraldehyde; Glycine betaine; Glycogen; Glycerol; GMP; Guanine; Hydrogen sulfide; 3-hydroxycinnamic acid; Protoheme; L-Histidine; 4-Hydroxyphenylacetate; 3-(3-hydroxy-phenyl)propionate; Hydroquinone; Hypoxanthine; Taurine; Isobutyrate; Isocitrate; L-Idonate; L-Isoleucine; IMP; Lactose; L-Lactate; Laminaribiose; Laminarin (n=30 repeat units, beta -1,3 glc); D-Malate; Maltoheptaose; D-Mannose; Undecaprenyl-diphospho-N-acetylmuramoyl-(N-acetylglucosamine)-L-ala-D-glu-meso-2,6-diaminopimeloyl-D-ala-D-ala; NMN; Nitrite; UMP; N Ribosylnicotinamide C11H15N2O5; Nitric oxide; Undecaprenyl diphosphate galactose-rhamnose-mannose-abequose-acetyl; Octanoate (n-C8:0); Phenylacetic acid; Phthiocerol dimycocerosate A (Mtb); (R)-Pantothenate; Propionate (n-C3:0); L-Prolinylglycine; Putrescine; Sulfate; Spermidine; Urea; D-Ribose; L-Rhamnose; Salmochelin-S4; Salicin; D-Sorbitol.
Boundary reactions, extracellular space, both ways: Shikimate; Sulfur; D-tartrate; L-tartrate; Trehalose; Undecaprenyl phosphate; Uracil; Vanillin; Xanthine; Xanthosine 5'-phosphate; D-Xylose.
Boundary reactions, cytosol, leaves the system: 4-Hydroxy-benzyl alcohol; 5'-deoxyribose; Siroheme.